L-cysteine biosynthesis I

Organism: Cucumis sativus
Source: CucumberCyc enzyme list, placed on PMN pathways by enzyme name (computationally predicted pathway/genome database)

Steps:
1. L-serine + acetyl-CoA => O-acetyl-L-serine + coenzyme A (EC 2.3.1.30; SERINE-O-ACETTRAN-RXN)
   enzyme: serine acetyltransferase, encoded by Cucsa.250230, Cucsa.281470, Cucsa.044210
2. O-acetyl-L-serine + hydrogen sulfide => L-cysteine + acetate + H+ (EC 2.5.1.47; ACSERLY-RXN)
   enzyme: O-acetylserine sulfhydrylase, encoded by Cucsa.217130, Cucsa.133500, Cucsa.337330, Cucsa.075840, Cucsa.279450, Cucsa.288950, Cucsa.288960, Cucsa.288970

Genes (11): Cucsa.250230, Cucsa.281470, Cucsa.044210, Cucsa.217130, Cucsa.133500, Cucsa.337330, Cucsa.075840, Cucsa.279450, Cucsa.288950, Cucsa.288960, Cucsa.288970

Identifier: CYSTSYN-PWY
Pathway class: L-cysteine Biosynthesis
Linked pathways: L-cysteine -> L-methionine biosynthesis I; L-serine -> L-serine biosynthesis I
Evidence in the reference record: experimental

Summary (from the reference record of this pathway):
Cysteine biosynthesis represents the final step of sulfate assimilatory reduction and the sole entry point of reduced sulfur into an organic form in plants. Serine provides the amino acid backbone for cysteine synthesis which proceeds via the acetyl-activated intermediate O-acetylserine. Cysteine is not only a protein constituent, but a substrate for methionine biosynthesis, and a precursor for the synthesis of essential molecules such as glutathione, thiamine, biotin and coenzyme A. Both enzymes and the whole pathway occur in plastids, cytosol, and mitochondria. There are possible cross-talk and compensation of cysteine biosynthesis among the three subcellular locations[PMID 17293560]. Regulation mechanisms (reviewed in[PMID 16386330]): SAT activity limits the rate of cysteine formation. The cytosolic SAT isoforms are feedback inhibited by cysteine. In addition, SAT activity is regulated via the cysteine synthase complex (CSC) which consists of a dimmer of homotrimer SAT and a homodimer OAS-TL. By forming the complex, SAT becomes active whereas OAS-TL becomes inactive. When sulfide is in limited supply and OAS accumulates, it triggers the dissociation of the CSC complex. Thus SAT becomes inactive and consequently the consumption of serine and acetyl-CoA stops. The Arabidopsis genome contains five SAT genes and nine OAS-TL genes. SAT1, 3 and 5 are the predominantly expressed isoforms. The high Km of SAT2 and 4 suggests these two isoforms not likely important for cysteine biosynthesis in vivo[PMID 15579666]. OAS-TL A1, B and C are the three most expressed OAS-TL genes and the activities of the three isoforms have been characterized[PMID 10940562].
